# Nucleotide excision repair - Babesia bovis
KEGG pathway bbo03420
Organism: Babesia bovis (Eukaryotes > Protists > Alveolates > Apicomplexans)
The steps and any description are KEGG's general ones. This genome's genes are matched to them by orthology.
Class: Genetic Information Processing > Replication and repair

Nucleotide excision repair (NER) is a mechanism to recognize and repair bulky DNA damage caused by compounds, environmental carcinogens, and exposure to UV-light. In humans hereditary defects in the NER pathway are linked to at least three diseases: xeroderma pigmentosum (XP), Cockayne syndrome (CS), and trichothiodystrophy (TTD). The repair of damaged DNA involves at least 30 polypeptides within two different sub-pathways of NER known as transcription-coupled repair (TCR-NER) and global genome repair (GGR-NER). TCR refers to the expedited repair of lesions located in the actively transcribed strand of genes by RNA polymerase II (RNAP II). In GGR-NER the first step of damage recognition involves XPC-hHR23B complex together with XPE complex (in prokaryotes, uvrAB complex). The following steps of GGR-NER and TCR-NER are similar.

Genes:
* BBOV_III007590: RING-box protein 1A [K03868; EC 2.3.2.32]
* BBOV_III001760: Cullin family protein [K10609]
* BBOV_IV005010: CPSF A subunit region family protein [K10610]
* BBOV_IV005590: Rad4 beta-hairpin domain 1 family protein [K10838]
* BBOV_IV009040: DNA repair protein Rad23 putatitive [K10839]
* BBOV_II004920: SNF2 domain-containing protein / helicase domain-containing protein [K10841]
* BBOV_I003360: RNA polymerase Rpb1 family protein [K03006; EC 2.7.7.6]
* BBOV_II002050: putative DNA-directed RNA polymerase II subunit RPB2 [K03010; EC 2.7.7.6]
* BBOV_I002600: RNA polymerase Rpb3/RpoA insert domain family protein [K03011]
* BBOV_III006040: RNA polymerase Rpb4 family protein [K03012]
* BBOV_III009920: RNA polymerase Rpb5 N-terminal domain containing protein [K03013]
* BBOV_II001260: RNA polymerase Rpb6 family protein [K03014]
* BBOV_IV005170: putative DNA-directed RNA polymerase II subunit rpb7 [K03015]
* BBOV_IV005100: RNA polymerase Rpb8 family protein [K03016]
* BBOV_II007540: putative DNA-directed RNA polymerase II subunit RPB9 [K03017]
* BBOV_III004290: RNA_pol_N superfamily protein [K03007]
* BBOV_III004050: RNA polymerase Rpb3/Rpb11 dimerization domain family protein [K03008]
* BBOV_IV010230: cyclin-dependent kinase-related domain containing protein [K02202; EC 2.7.11.22, 2.7.11.23]
* BBOV_II005680: CDK-activating kinase assembly factor MAT1 family protein [K10842]
* BBOV_III006810: Cyclin N-terminal domain family protein [K06634]
* BBOV_III010030: DNA repair helicase rad25 family protein [K10843; EC 5.6.2.4]
* BBOV_IV001300: DNA repair helicase (rad3) family protein [K10844; EC 5.6.2.3]
* BBOV_I002150: Transcription factor TFIIH complex subunit Tfb5 family protein [K10845]
* BBOV_IV001810: transcription factor Ssl1-like family protein [K03142]
* BBOV_III009150: Transcription factor Tfb4 family protein [K03143]
* BBOV_IV008020: Transcription factor Tfb2 family protein [K03144]
* BBOV_II000500: XPG I-region DNA excision repair family protein [K10846]
* BBOV_III010480: replication factor-a protein 1 (rpa1) family protein [K07466]
* BBOV_III011120: replication factor A2 family protein [K10739]
* BBOV_IV002550: DNA repair endonuclease family protein [K10848; EC 3.1.-.-]
* BBOV_III011710: DNA repair protein rad10 family protein [K10849]
* BBOV_IV008750: DNA polymerase B family protein [K02327; EC 2.7.7.7]
* BBOV_III004800: DNA polymerase alpha/epsilon subunit B family protein [K02328]
* BBOV_III009080: DNA polymerase B exonuclease domain family protein [K02324; EC 2.7.7.7]
* BBOV_IV002070: putative proliferating cell nuclear antigen 1 [K04802]
* BBOV_II006360: proliferating cell nuclear antigen (pcna) family protein [K04802]
* BBOV_III002070: Replication factor RFC1 C terminal domain family protein [K10754]
* BBOV_IV002210: Replication factor C subunit family member [K10755]
* BBOV_III002960: Replication factor C subunit 4 [K10755]
* BBOV_IV003080: Replication factor C C-terminal domain family protein [K10756]
* BBOV_II002510: Replication factor C C-terminal domain family protein [K10756]
* BBOV_IV001520: DNA ligase I ATP-dependent (dnl1) family protein [K10747; EC 6.5.1.1, 6.5.1.6, 6.5.1.7]
